Glycolysis/gluconeogenesis in Bacteroides xylanisolvens ERR2230096
Subsystem of AGORA2 Bacteroides xylanisolvens ERR2230096, a genome-scale metabolic model of Bacteroides xylanisolvens ERR2230096, version 2.01. It holds 27 reactions and 38 genes.

1. 6-phospho-beta-glucosidase, EC 3.2.1.86
   H2O + Salicin 6-phosphate → 2-(Hydroxymethyl)phenol + D-Glucose 6-phosphate  (cytosol)
   MetaNetX MNXR68225

2. alpha-D-Glucose 6-phosphate ketol-isomerase, EC 5.3.1.9
   D-Glucose 6-phosphate ⇌ beta-D-glucose 6-phosphate  (cytosol)
   Genes: ERR2230096.contigs.RAST.CDS.5010
   MetaNetX MNXR69084

3. beta-D-Glucose 6-phosphate ketol-isomerase, EC 5.3.1.9
   beta-D-glucose 6-phosphate ⇌ D-Fructose 6-phosphate  (cytosol)
   Genes: ERR2230096.contigs.RAST.CDS.5010
   MetaNetX MNXR82946

4. Phosphofructokinase, EC 2.7.1.11
   ATP + D-Fructose 6-phosphate → ADP + D-Fructose 1,6-bisphosphate + H+  (cytosol)
   Genes: ERR2230096.contigs.RAST.CDS.2751 or ERR2230096.contigs.RAST.CDS.3633 or ERR2230096.contigs.RAST.CDS.1303 or ERR2230096.contigs.RAST.CDS.3089
   MetaNetX MNXR102507

5. Fructose-Bisphosphate Aldolase, EC 4.1.2.13
   D-Fructose 1,6-bisphosphate ⇌ Dihydroxyacetone phosphate + Glyceraldehyde 3-phosphate  (cytosol)
   Genes: ERR2230096.contigs.RAST.CDS.749 or (ERR2230096.contigs.RAST.CDS.2747 or ERR2230096.contigs.RAST.CDS.3093 or ERR2230096.contigs.RAST.CDS.789)
   Rhea 14732; KEGG R01068; MetaNetX MNXR99459

6. Triose-Phosphate Isomerase, EC 5.3.1.1
   Dihydroxyacetone phosphate ⇌ Glyceraldehyde 3-phosphate  (cytosol)
   Genes: ERR2230096.contigs.RAST.CDS.5199 or ERR2230096.contigs.RAST.CDS.5200
   KEGG R01015; MetaNetX MNXR104918

7. Glyceraldehyde-3-Phosphate Dehydrogenase, EC 1.2.1.12, 1.2.1.59
   Glyceraldehyde 3-phosphate + NAD+ + phosphate ⇌ 3-Phospho-D-glyceroyl phosphate + H+ + NADH  (cytosol)
   Genes: ERR2230096.contigs.RAST.CDS.269
   Rhea 10303; KEGG R01061; MetaNetX MNXR100040

8. Phosphoglycerate Kinase, EC 2.7.2.3
   3-Phospho-D-glycerate + ATP ⇌ 3-Phospho-D-glyceroyl phosphate + ADP  (cytosol)
   Genes: ERR2230096.contigs.RAST.CDS.767
   Rhea 14804; KEGG R01512; MetaNetX MNXR102538

9. Fructose-Bisphosphatase, EC 3.1.3.11
   D-Fructose 1,6-bisphosphate + H2O → D-Fructose 6-phosphate + phosphate  (cytosol)
   Genes: ERR2230096.contigs.RAST.CDS.439
   MetaNetX MNXR99465

10. Glucose-6-Phosphate Isomerase, EC 5.3.1.9
   D-Glucose 6-phosphate ⇌ D-Fructose 6-phosphate  (cytosol)
   Genes: ERR2230096.contigs.RAST.CDS.5010
   MetaNetX MNXR102535

11. phosphoglucomutase, EC 5.4.2.2
   beta D-Glucose 1-phosphate ⇌ beta-D-glucose 6-phosphate  (cytosol)
   Genes: ERR2230096.contigs.RAST.CDS.5013
   MetaNetX MNXR6562

12. Phosphoglucomutase, EC 5.4.2.2, 5.4.2.5, 5.4.2.8
   D-Glucose 1-phosphate ⇌ D-Glucose 6-phosphate  (cytosol)
   Genes: ERR2230096.contigs.RAST.CDS.554
   KEGG R08639; MetaNetX MNXR102548

13. alcohol dehydrogenase (ethanol), EC 1.1.1.1, 1.1.1.71
   Ethanol + NAD+ ⇌ Acetaldehyde + H+ + NADH  (cytosol)
   Genes: ERR2230096.contigs.RAST.CDS.2577
   Rhea 25293; KEGG R00754; MetaNetX MNXR95725

14. Aldehyde Dehydrogenase (Acetaldehyde, NAD), EC 1.2.1.3, 1.2.1.5
   Acetaldehyde + H2O + NAD+ → Acetate + 2 H+ + NADH  (cytosol)
   Genes: ERR2230096.contigs.RAST.CDS.3659
   Rhea 25297; KEGG R00710; MetaNetX MNXR95749

15. Acetyl Coenzyme A Synthetase, EC 6.2.1.1
   Acetate + ATP + CoA → Acetyl-CoA + AMP + Diphosphate  (cytosol)
   Rhea 23179; KEGG R00235; MetaNetX MNXR95413

16. pyruvate dehydrogenase (dihydrolipoamide) reversible, EC 2.3.1.12
   S-Acetyldihydrolipoamide + CoA ⇌ Acetyl-CoA + dihydrolipoamide  (cytosol)
   Genes: ERR2230096.contigs.RAST.CDS.3298
   MetaNetX MNXR55828

17. pyruvate dehydrogenase (dihydrolipoamide dehydrogenase), EC 1.8.1.4
   dihydrolipoamide + NAD+ → H+ + lipoamide + NADH  (cytosol)
   Genes: ERR2230096.contigs.RAST.CDS.3787 or ERR2230096.contigs.RAST.CDS.3296 or (ERR2230096.contigs.RAST.CDS.4568 or ERR2230096.contigs.RAST.CDS.1929)
   MetaNetX MNXR55548

18. aldehyde dehydrogenase D glyceraldehyde NAD
   D-Glyceraldehyde + H2O + NAD+ → D-glycerate + 2 H+ + NADH  (cytosol)
   Genes: ERR2230096.contigs.RAST.CDS.3659

19. Enolase, EC 4.2.1.11
   D-Glycerate 2-phosphate ⇌ H2O + Phosphoenolpyruvate  (cytosol)
   Genes: ERR2230096.contigs.RAST.CDS.3998
   Rhea 10167; KEGG R00658; MetaNetX MNXR97932

20. Pyruvate Kinase, EC 2.7.1.40
   ADP + H+ + Phosphoenolpyruvate → ATP + Pyruvate  (cytosol)
   Genes: ERR2230096.contigs.RAST.CDS.4166
   Rhea 18160; KEGG R00200; MetaNetX MNXR103371

21. Pyruvate,phosphate dikinase., EC 2.7.9.1
   ATP + phosphate + Pyruvate → AMP + H+ + Phosphoenolpyruvate + Diphosphate  (cytosol)
   Genes: ERR2230096.contigs.RAST.CDS.4352
   MetaNetX MNXR4389

22. phosphoenolpyruvate synthase, EC 2.7.9.2
   ATP + H2O + Pyruvate → AMP + 2 H+ + Phosphoenolpyruvate + phosphate  (cytosol)
   Genes: ERR2230096.contigs.RAST.CDS.3044
   MetaNetX MNXR4414

23. aldose 1-epimerase (glucose), reversible, EC 5.1.3.3
   beta D-glucose ⇌ D-glucose  (cytosol)
   Genes: ERR2230096.contigs.RAST.CDS.3197 or ERR2230096.contigs.RAST.CDS.3344 or ERR2230096.contigs.RAST.CDS.3338
   MetaNetX MNXR93728

24. Hexokinase (D-Glucose:ATP), EC 2.7.1.1, 2.7.1.2
   ATP + D-glucose → ADP + D-Glucose 6-phosphate + H+  (cytosol)
   Genes: (ERR2230096.contigs.RAST.CDS.1096 or ERR2230096.contigs.RAST.CDS.1361 or ERR2230096.contigs.RAST.CDS.4331) or ERR2230096.contigs.RAST.CDS.77
   Rhea 17828; KEGG R00299; MetaNetX MNXR100612

25. ATPD-glucose 6-phosphotransferase, EC 2.7.1.1
   ATP + beta D-glucose → ADP + beta-D-glucose 6-phosphate + H+  (cytosol)
   Genes: (ERR2230096.contigs.RAST.CDS.1361 or ERR2230096.contigs.RAST.CDS.4331 or ERR2230096.contigs.RAST.CDS.1096) or ERR2230096.contigs.RAST.CDS.77
   MetaNetX MNXR5673

26. Phosphofructokinase, EC 2.7.1.11
   ATP + D-Tagatose 6-phosphate → ADP + H+ + D-Tagatose 1,6-biphosphate  (cytosol)
   Genes: ERR2230096.contigs.RAST.CDS.1303 or ERR2230096.contigs.RAST.CDS.3633 or ERR2230096.contigs.RAST.CDS.2751 or ERR2230096.contigs.RAST.CDS.3089
   MetaNetX MNXR4173

27. Phosphoglycerate Mutase, EC 5.4.2.1, 5.4.2.11, 5.4.2.12
   D-Glycerate 2-phosphate ⇌ 3-Phospho-D-glycerate  (cytosol)
   Genes: (ERR2230096.contigs.RAST.CDS.788 or ERR2230096.contigs.RAST.CDS.3092 or ERR2230096.contigs.RAST.CDS.2748) or ERR2230096.contigs.RAST.CDS.3563
   Rhea 15904; KEGG R01518; MetaNetX MNXR102547

Genes: ERR2230096.contigs.RAST.CDS.2577, ERR2230096.contigs.RAST.CDS.3659, ERR2230096.contigs.RAST.CDS.3998, ERR2230096.contigs.RAST.CDS.749, ERR2230096.contigs.RAST.CDS.2747, ERR2230096.contigs.RAST.CDS.3093, ERR2230096.contigs.RAST.CDS.789, ERR2230096.contigs.RAST.CDS.439, ERR2230096.contigs.RAST.CDS.5010, ERR2230096.contigs.RAST.CDS.3197, ERR2230096.contigs.RAST.CDS.3344, ERR2230096.contigs.RAST.CDS.3338, ERR2230096.contigs.RAST.CDS.269, ERR2230096.contigs.RAST.CDS.1096, ERR2230096.contigs.RAST.CDS.1361, ERR2230096.contigs.RAST.CDS.4331, ERR2230096.contigs.RAST.CDS.77, ERR2230096.contigs.RAST.CDS.3298, ERR2230096.contigs.RAST.CDS.3787, ERR2230096.contigs.RAST.CDS.3296, ERR2230096.contigs.RAST.CDS.4568, ERR2230096.contigs.RAST.CDS.1929, ERR2230096.contigs.RAST.CDS.2751, ERR2230096.contigs.RAST.CDS.3633, ERR2230096.contigs.RAST.CDS.1303, ERR2230096.contigs.RAST.CDS.3089, ERR2230096.contigs.RAST.CDS.767, ERR2230096.contigs.RAST.CDS.788, ERR2230096.contigs.RAST.CDS.3092, ERR2230096.contigs.RAST.CDS.2748, ERR2230096.contigs.RAST.CDS.3563, ERR2230096.contigs.RAST.CDS.554, ERR2230096.contigs.RAST.CDS.5013, ERR2230096.contigs.RAST.CDS.4352, ERR2230096.contigs.RAST.CDS.3044, ERR2230096.contigs.RAST.CDS.4166, ERR2230096.contigs.RAST.CDS.5199, ERR2230096.contigs.RAST.CDS.5200